ophthalmate biosynthesis

Organism: Zea mays P39
Source: MaizeGDB_E2P2_P39 E2P2 pathway table (computationally predicted pathway/genome database)

Reactions in order:
1. L-glutamate + 2-oxobutanoate <=> (S)-2-aminobutanoate + 2-oxoglutarate (EC 2.6.1.-; RXN-20408)
   no enzyme is linked to this step in the database
2. L-glutamate + (S)-2-aminobutanoate + ATP => γ-L-glutamyl-(S)-2-aminobutanoate + ADP + phosphate + H+ (EC 6.3.2.2; RXN-20400)
   enzyme: glutamate--cysteine ligase, encoded by Zm00040ab251500, Zm00040ab282260, Zm00040ab378260
3. glycine + γ-L-glutamyl-(S)-2-aminobutanoate + ATP => ophthalmate + ADP + phosphate + H+ (EC 6.3.2.3; RXN-20401)
   enzyme: glutathione synthase, encoded by Zm00040ab123050, Zm00040ab123110, Zm00040ab123140, Zm00040ab123180, Zm00040ab123250, Zm00040ab147680

Genes (9): Zm00040ab251500, Zm00040ab282260, Zm00040ab378260, Zm00040ab123050, Zm00040ab123110, Zm00040ab123140, Zm00040ab123180, Zm00040ab123250, Zm00040ab147680

Identifier: PWY-8043
Synonyms: ophthalmic acid biosynthesis
Pathway class: Other Biosynthesis
Linked pathways: 2-oxobutanoate -> L-cystathionine + H2O => L-cysteine + 2-oxobutanoate + ammonium
Expected taxonomic range: Eukaryota; Cyanobacteriota
Expected taxonomic range: Eukaryota; Cyanobacteriota
References: PMID 16608839, 13572330, 13522597, 4772629, 5927446, 27827456, 637852, 6721150, 26713511, 29413907, 27426274, 29352090

Summary (from the reference record of this pathway):
Ophthalmate is a tripeptide analog of glutathione in which the L-cysteine group is replaced by (S)-2-aminobutanoate. It was first discovered during the study of peptides present in calf lens, and was named based on its presence in that tissue [PMID 13471529]. The exact structure was reported in 1958 [PMID 13522597]. The similarity in the structures of ophthalmate and glutathione prompted the suggestion that the two share the same biosynthetic pathway. Indeed, incubation of L-glutamate, (S)-2-aminobutanoate, and glycine in the presence of ATP and lens extract resulted in the biosynthesis of ophthalmate. The authors noted that this process consisted of two enzymatic reactions, and that at least one of the enzymes also participated in glutathione biosynthesis [PMID 13572330]. In a different study of the bovine lens, radioactivity from labeled L-glutamate was found in ophthalmate, supporting the proposed pathway [PMID 4772629]. While both glutathione and ophthalmate are produced by the enzymes, production of the former is usually much more significant. A study with rabbit lens found that the rate of glutathione formation under normal conditions was more than 40 fold higher than that of ophthalmate [PMID 5927446]. In addition to L-glutamate, the second input of the pathway is (S)-2-aminobutanoate. This compound has been shown to be produced from 2-oxobutanoate by a number of aminotransferases, such as aspartate aminotransferase 1 [PMID 27827456]. 2-oxobutanoate is produced by many enzymes, but the main source is belived to be EC 4.4.1.1, cystathionine γ-lyase, which is involved in L-cysteine production [PMID 27827456]. Later studies have shown that production of ophthalmate is not limited to the lens. Studies with mouse have shown synthesis taking place in the liver and the kidney [PMID 637852]. Ophthalmate was also detected in liver and brain of higher animals [PMID 6721150]. More recent work has shown that ophthalmate production is not limited to mammals. It was first discovered that both ophthalmate and norophthalmate form and accumulate in the model cyanobacterium Synechocystis sp. PCC 6803 that has been stressed by glucose [PMID 26713511]. It was later announced that both compounds are produced in all plants [PMID 29413907]. Since conjugation with glutathione is one of the main pathways for the detoxification of reactive metabolites in the liver, depletion of glutathione concentration is a sign of oxidative stress. However, glutathione concentration is difficult to measure directly due to its instability. As the first enzyme of the pathway, EC 6.3.2.2, glutamate—cysteine ligase, is inhibited by glutathione, ophthalmate production is expected to be reversibly correlated to glutathione concentration and thus the serum concentration of ophthalmate has been suggested as a sensitive indicator of hepatic glutathione depletion and oxidative stress [PMID 16608839]. Later work suggested that ophthalmate concentration on its own is not a reliable marker since additional information about the L-methionine status of the system is needed in order to relate it uniquely to the intracellular glutathione concentration. However, when ophthalmate concentration is measured simultaneously with 5-oxo-L-proline concentration, a direct inference of the glutathione concentration can be made [PMID 21888969, 23632663]. An Escherichia coli ΔyggS mutant, which accumulates large amounts of 2-oxobutanoate and (S)-2-aminobutanoate, has been found to produce large amounts of ophthalmate [PMID 27426274]. Further modifications, which included overexpressing gshA and gshB, modifying GshA to avoid inhibition by GSH, and eliminating the catabolic enzyme γ-glutamyltranspeptidase, which can catabolize ophthalmate, resulted in a strain that produces 277 μmol ophthalmate per liter in 24 h [PMID 29352090].
